1-deoxy-D-xylulose 5-phosphate biosynthesis in Lacipirellula limnantheis

Class: Metabolic intermediate biosynthesis. Proteins placed by automatic annotation (unreviewed entries).

Sub-pathway: 1-deoxy-D-xylulose 5-phosphate from D-glyceraldehyde 3-phosphate and pyruvate
Step 1 of 1: 1-deoxy-D-xylulose-5-phosphate synthase (EC 2.2.1.7). Genes: dxs (I41_35780, A0A517U196)
  D-glyceraldehyde 3-phosphate + pyruvate + H(+) = 1-deoxy-D-xylulose 5-phosphate + CO2 [RHEA:12605]
